UDP-N-acetyl-alpha-D-glucosamine biosynthesis in Cellulosilyticum lentocellum DSM 5427

Class: Nucleotide-sugar biosynthesis. Proteins placed by automatic annotation (unreviewed entries).

Sub-pathway: UDP-N-acetyl-alpha-D-glucosamine from N-acetyl-alpha-D-glucosamine 1-phosphate
Step 1 of 1: UDP-N-acetylglucosamine diphosphorylase (EC 2.7.7.23); glucosamine-1-phosphate N-acetyltransferase (EC 2.3.1.157). Genes: glmU (Clole_1100, F2JS16)
  N-acetyl-alpha-D-glucosamine 1-phosphate + UTP + H(+) = UDP-N-acetyl-alpha-D-glucosamine + diphosphate [RHEA:13509]
  alpha-D-glucosamine 1-phosphate + acetyl-CoA = N-acetyl-alpha-D-glucosamine 1-phosphate + CoA + H(+) [RHEA:13725]
